Organism: Ophiocordyceps australis. Proteins placed by automatic annotation (unreviewed entries).

Member: glutamate synthase (NADH) (EC 1.4.1.14). Genes: CDD81_1394 (A0A2C5XZ26), CDD82_3255 (A0A2C5Z838)
  2 L-glutamate + NAD(+) = L-glutamine + 2-oxoglutarate + NADH + H(+) [RHEA:13753]

Pathway: nitrogen metabolism (energy metabolism) in Ophiocordyceps australis.
